Histidine metabolism in Pimelobacter simplex VKM Ac 2033D
Subsystem of EMBL GEMs Pimelobacter simplex VKM Ac 2033D, a genome-scale metabolic model of Pimelobacter simplex VKM Ac 2033D. It holds 16 reactions and 16 genes.
The model file names no subsystems; reactions are grouped by the subsystem or pathway that their identifiers have in BiGG, VMH, KEGG or MetaCyc, so a group may be only a fragment of its pathway.

1. Allantoate amidinohydrolase  reversible, EC 3.5.3.4
   Allantoate + H2O <-> (-)-Ureidoglycolate + Urea  (cytosol)
   Genes: WP_038684566.1

2. Phosphoribosylpyrophosphate synthetase, EC 2.7.6.1
   ATP + Alpha-D-Ribose 5-phosphate <-> AMP + H+ + 5-Phospho-alpha-D-ribose 1-diphosphate  (cytosol)
   Genes: KR76_RS21870

3. ATP phosphoribosyltransferase, EC 2.4.2.17
   ATP + 5-Phospho-alpha-D-ribose 1-diphosphate -> Diphosphate + 1-(5-Phosphoribosyl)-ATP  (cytosol)
   Genes: hisG

4. Phosphoribosyl-ATP pyrophosphatase, EC 3.6.1.31
   H2O + 1-(5-Phosphoribosyl)-ATP -> H+ + Diphosphate + 1-(5-Phosphoribosyl)-AMP  (cytosol)
   Genes: KR76_RS12380

5. Phosphoribosyl-AMP cyclohydrolase, EC 3.5.4.19
   H2O + 1-(5-Phosphoribosyl)-AMP -> 1-(5-Phosphoribosyl)-5-[(5-phosphoribosylamino)methylideneamino]imidazole-4-carboxamide  (cytosol)
   Genes: hisI

6. 1-(5-phosphoribosyl)-5-[(5-phosphoribosylamino)methylideneamino)imidazole-4-carboxamide isomerase, EC 5.3.1.16
   1-(5-Phosphoribosyl)-5-[(5-phosphoribosylamino)methylideneamino]imidazole-4-carboxamide <-> 5-[(5-phospho-1-deoxyribulos-1-ylamino)methylideneamino]-1-(5-phosphoribosyl)imidazole-4-carboxamide  (cytosol)
   Genes: priA

7. Imidazole-glycerol-3-phosphate synthase, EC 4.1.3.-
   L-Glutamine + 5-[(5-phospho-1-deoxyribulos-1-ylamino)methylideneamino]-1-(5-phosphoribosyl)imidazole-4-carboxamide -> 5-Amino-1-(5-Phospho-D-ribosyl)imidazole-4-carboxamide + D-erythro-1-(Imidazol-4-yl)glycerol 3-phosphate + L-Glutamate + H+  (cytosol)
   Genes: hisF

8. Imidazoleglycerol-phosphate dehydratase, EC 4.2.1.19
   D-erythro-1-(Imidazol-4-yl)glycerol 3-phosphate -> H2O + 3-(Imidazol-4-yl)-2-oxopropyl phosphate  (cytosol)
   Genes: hisB

9. Histidinol-phosphate transaminase, EC 2.6.1.9
   L-Glutamate + 3-(Imidazol-4-yl)-2-oxopropyl phosphate -> 2-Oxoglutarate + L-Histidinol phosphate  (cytosol)
   Genes: KR76_RS11460 or WP_038683090.1

10. Histidinol-phosphatase, EC 3.1.3.15
   H2O + L-Histidinol phosphate -> L-Histidinol + Phosphate  (cytosol)

11. Histidinol dehydrogenase, EC 1.1.1.23
   H2O + L-Histidinol + 2 NAD+ -> 3 H+ + L-Histidine + 2 NADH  (cytosol)
   Genes: hisD

12. Histidase r, EC 4.3.1.3
   L-Histidine -> Ammonium + Urocanate  (cytosol)
   Genes: KR76_RS01040 or hutH

13. Urocanase, EC 4.2.1.49
   H2O + Urocanate -> 4-Imidazolone-5-propanoate  (cytosol)
   Genes: hutU

14. Imidazolonepropionase, EC 3.5.2.7
   H2O + 4-Imidazolone-5-propanoate -> H+ + N-Formimidoyl-L-glutamate  (cytosol)
   Genes: hutI

15. FORGLUIH, EC 3.5.3.13
   2 H+ + H2O + N-Formimidoyl-L-glutamate -> Ammonia + N-Formyl-L-glutamate  (cytosol)
   Genes: KR76_RS15465

16. N-Formyl-L-glutamate amidohydrolase, EC 3.5.1.68
   H2O + N-Formyl-L-glutamate -> Formate + L-Glutamate + 2 H+  (cytosol)

Genes: WP_038684566.1, hisG, KR76_RS15465, KR76_RS01040, hutH, hisD, KR76_RS11460, WP_038683090.1, hisF, hisB, hutI, hisI, KR76_RS12380, priA, KR76_RS21870, hutU